A KEGG organism pathway
Organism: Malaciobacter canalis (Prokaryotes > Bacteria > Campylobacterota > Malaciobacter)
The steps and any description are KEGG's general ones. This genome's genes are matched to them by orthology.

## Reaction sequence 1
1. Pyruvate + Thiamin diphosphate => 2-(alpha-Hydroxyethyl)thiamine diphosphate. Pyruvate + Thiamin diphosphate <=> 2-(alpha-Hydroxyethyl)thiamine diphosphate + CO2 (R00014, EC 1.2.4.1). Catalysed by pyruvate dehydrogenase E1 component: aceE (ACAN_1776).
2. 2-(alpha-Hydroxyethyl)thiamine diphosphate + Enzyme N6-(lipoyl)lysine <=> [Dihydrolipoyllysine-residue acetyltransferase] S-acetyldihydrolipoyllysine + Thiamin diphosphate (R03270, EC 1.2.4.1). Catalysed by pyruvate dehydrogenase E1 component: aceE.
3. [Dihydrolipoyllysine-residue acetyltransferase] S-acetyldihydrolipoyllysine <=> Acetyl-CoA + Enzyme N6-(dihydrolipoyl)lysine. Acetyl-CoA + Enzyme N6-(dihydrolipoyl)lysine <=> CoA + [Dihydrolipoyllysine-residue acetyltransferase] S-acetyldihydrolipoyllysine (R02569, EC 2.3.1.12). Catalysed by pyruvate dehydrogenase E2 component (dihydrolipoyllysine-residue acetyltransferase): aceF (ACAN_1775).
- Alternative to steps 1-3: Pyruvate => Acetyl-CoA. Pyruvate + CoA + NAD+ <=> Acetyl-CoA + CO2 + NADH + H+ (R00209, EC 1.2.1.104). Catalysed by pyruvate dehydrogenase E1 component: aceE; dihydrolipoyl dehydrogenase: lpdA (ACAN_1774); pyruvate dehydrogenase E2 component (dihydrolipoyllysine-residue acetyltransferase): aceF. Alternatively: 2 Reduced ferredoxin + Acetyl-CoA + CO2 + 2 H+ <=> 2 Oxidized ferredoxin + Pyruvate + CoA (R01196, EC 1.2.7.1, 1.2.7.11). Catalysed by 2-oxoglutarate/2-oxoacid ferredoxin oxidoreductase subunit alpha: oorA (ACAN_1841); 2-oxoglutarate/2-oxoacid ferredoxin oxidoreductase subunit beta: oorB (ACAN_1842); pyruvate-ferredoxin/flavodoxin oxidoreductase: por (ACAN_0229). Alternatively: Pyruvate + CoA + Oxidized flavodoxin <=> Acetyl-CoA + CO2 + Reduced flavodoxin (R10866, EC 1.2.8.1). Catalysed by pyruvate-ferredoxin/flavodoxin oxidoreductase: por.
4. Enzyme N6-(dihydrolipoyl)lysine <=> Enzyme N6-(lipoyl)lysine. Enzyme N6-(dihydrolipoyl)lysine + NAD+ <=> Enzyme N6-(lipoyl)lysine + NADH + H+ (R07618, EC 1.8.1.4). Catalysed by dihydrolipoyl dehydrogenase: lpdA.

## Reaction sequence 2
1. Acetyl-CoA <=> Acetyl phosphate. Acetyl-CoA + Orthophosphate <=> CoA + Acetyl phosphate (R00230, EC 2.3.1.8). Catalysed by phosphate acetyltransferase: pta (ACAN_0646).
2. Acetyl phosphate <=> Acetate. ATP + Acetate <=> ADP + Acetyl phosphate (R00315, EC 2.7.2.1). Catalysed by acetate kinase: ackA1 (ACAN_0645), ackA2 (ACAN_0647).

## Further reactions
- (S)-Malate <=> Pyruvate + CO2. (S)-Malate + NADP+ <=> Pyruvate + CO2 + NADPH + H+ (R00216, EC 1.1.1.40). Catalysed by malate dehydrogenase (oxaloacetate-decarboxylating)(NADP+): maeA (ACAN_1557).
- Oxaloacetate <=> (S)-Malate. (S)-Malate + NAD+ <=> Oxaloacetate + NADH + H+ (R00342, EC 1.1.1.37). Catalysed by malate dehydrogenase: mdh (ACAN_1779).
- Phosphoenolpyruvate => Pyruvate. ATP + Pyruvate <=> ADP + Phosphoenolpyruvate (R00200, EC 2.7.1.40). Catalysed by pyruvate kinase: pykF (ACAN_2452).
- Acetate <=> Acetyl adenylate. ATP + Acetate <=> Diphosphate + Acetyl adenylate (R00316, EC 6.2.1.1). Catalysed by acetyl-CoA synthetase: ACAN_1330.
- Acetyl adenylate <=> Acetyl-CoA. Acetyl adenylate + CoA <=> AMP + Acetyl-CoA (R00236, EC 6.2.1.1). Catalysed by acetyl-CoA synthetase: ACAN_1330.
- Pyruvate => Oxaloacetate. ATP + Pyruvate + HCO3- <=> ADP + Orthophosphate + Oxaloacetate (R00344, EC 6.4.1.1). Catalysed by pyruvate carboxylase subunit A: pycA (ACAN_1107); pyruvate carboxylase subunit B: oadA (ACAN_1417).
- Pyruvate => Acetate. Pyruvate + Ubiquinone + H2O <=> Acetate + Ubiquinol + CO2 (R03145, EC 1.2.5.1). Catalysed by pyruvate dehydrogenase (quinone): ACAN_2130.
- Acetyl-CoA => Malonyl-CoA. ATP + Acetyl-CoA + HCO3- <=> ADP + Orthophosphate + Malonyl-CoA (R00742, EC 6.4.1.2). Catalysed by acetyl-CoA carboxylase, biotin carboxylase subunit: accC (ACAN_0067); acetyl-CoA carboxylase carboxyl transferase subunit alpha: accA (ACAN_0408); acetyl-CoA carboxylase carboxyl transferase subunit beta: accD (ACAN_0605); acetyl-CoA carboxylase biotin carboxyl carrier protein: accB (ACAN_0068).
- Acetyl-CoA => alpha-Isopropylmalate. alpha-Isopropylmalate + CoA <=> Acetyl-CoA + 3-Methyl-2-oxobutanoic acid + H2O (R01213, EC 2.3.3.13). Catalysed by 2-isopropylmalate synthase: leuA (ACAN_0618).
- (R)-Lactate => Pyruvate. (R)-Lactate + Acceptor <=> Pyruvate + Reduced acceptor (R00297, EC 1.1.99.6). Catalysed by D-lactate dehydrogenase: ACAN_0079.
- Oxaloacetate <=> Phosphoenolpyruvate. ATP + Oxaloacetate <=> ADP + Phosphoenolpyruvate + CO2 (R00341, EC 4.1.1.49). Catalysed by phosphoenolpyruvate carboxykinase (ATP): pckA (ACAN_1415).
- Phosphoenolpyruvate => Pyruvate. Nucleoside triphosphate + Pyruvate <=> NDP + Phosphoenolpyruvate (R02320, EC 2.7.1.40). Catalysed by pyruvate kinase: pykF.
- Oxaloacetate => Pyruvate. Oxaloacetate + 2 Sodium cation <=> Pyruvate + CO2 + 2 Sodium cation (R12212, EC 7.2.4.2). Catalysed by oxaloacetate decarboxylase (Na+ extruding) subunit gamma: oadG (ACAN_1418); carboxybiotin decarboxylase: oadB (ACAN_1416).
- (S)-Malate <=> Fumarate. (S)-Malate <=> Fumarate + H2O (R01082, EC 4.2.1.2). Catalysed by fumarate hydratase, class I: fumA2 (ACAN_2617), fumA1 (ACAN_1327); fumarate hydratase, class II: fumC (ACAN_1325).
- Fumarate => Succinate. Quinone + Succinate <=> Hydroquinone + Fumarate (R02164, EC 1.3.5.1). Catalysed by succinate dehydrogenase flavoprotein subunit: frdA1 (ACAN_2386), frdA2 (ACAN_2577); succinate dehydrogenase iron-sulfur subunit: frdB2 (ACAN_2576), frdB1 (ACAN_2387); succinate dehydrogenase subunit C: frdC2 (ACAN_2578), frdC1 (ACAN_2385).
- (S)-Malate <=> Oxaloacetate. (S)-Malate + FAD <=> Oxaloacetate + FADH2 (R01257, EC 1.1.5.4). Catalysed by malate dehydrogenase (quinone): mqo (ACAN_0671).
- Acetaldehyde <=> Acetate. Acetaldehyde + NADP+ + H2O <=> Acetate + NADPH + H+ (R00711, EC 1.2.1.-). Catalysed by aldehyde dehydrogenase: aldB (ACAN_2455).
- (R)-S-Lactoylglutathione => (R)-Lactate. (R)-S-Lactoylglutathione + H2O <=> Glutathione + (R)-Lactate (R01736, EC 3.1.2.6). Catalysed by hydroxyacylglutathione hydrolase: ACAN_1339.

This pathway is Pyruvate metabolism - Malaciobacter canalis.
KEGG pathway acaa00620
Class: Metabolism > Carbohydrate metabolism

## Modules complete in this genome
- Phosphate acetyltransferase-acetate kinase pathway, acetyl-CoA => acetate (M00579)
- Pyruvate oxidation, pyruvate => acetyl-CoA (M00307)
